A KEGG organism pathway
Organism: Gryllotalpicola protaetiae (Prokaryotes > Bacteria > Actinomycetota > Gryllotalpicola)
Genes are placed on KEGG's reference pathway by orthology. The organism may not use every step.
Only part of this genome's gene assignments is listed here.

Reactions
* cis-beta-D-Glucosyl-2-hydroxycinnamate => cis-2-Hydroxycinnamate. cis-beta-D-Glucosyl-2-hydroxycinnamate + H2O <=> cis-2-Hydroxycinnamate + D-Glucose (R04998, EC 3.2.1.21). Catalysed by beta-glucosidase: D7I44_08635; beta-glucosidase: D7I44_11630.

This pathway is Biosynthesis of various plant secondary metabolites - Gryllotalpicola protaetiae.
KEGG pathway gry00999
Class: Metabolism > Biosynthesis of other secondary metabolites
